# Monobactam biosynthesis - Nocardia yunnanensis
KEGG pathway nyu00261
Organism: Nocardia yunnanensis (Prokaryotes > Bacteria > Actinomycetota > Nocardia)
The steps and any description are KEGG's general ones. This genome's genes are matched to them by orthology.
Class: Metabolism > Biosynthesis of other secondary metabolites

## Reactions
- L-4-Hydroxyphenylglycine + L-Arginine + L-Serine => Nocardicin G. 5 ATP + 3 L-4-Hydroxyphenylglycine + L-Arginine + L-Serine + H2O <=> 5 AMP + 5 Diphosphate + Nocardicin G + L-4-Hydroxyphenylglycyl-L-arginine (R10880). Catalysed by MbtH protein: D7D52_04830, D7D52_07065.
- L-Aspartate => 4-Phospho-L-aspartate. ATP + L-Aspartate <=> ADP + 4-Phospho-L-aspartate (R00480, EC 2.7.2.4). Catalysed by aspartate kinase: D7D52_03480, D7D52_26475.
- Sulfate => Adenylyl sulfate. ATP + Sulfate <=> Diphosphate + Adenylyl sulfate (R00529, EC 2.7.7.4). Catalysed by bifunctional enzyme CysN/CysC: cysC (D7D52_18675); sulfate adenylyltransferase subunit 1: D7D52_23805; sulfate adenylyltransferase subunit 2: cysD (D7D52_18670), D7D52_23800.
- Pyruvate + L-Aspartate 4-semialdehyde => (2S,4S)-4-Hydroxy-2,3,4,5-tetrahydrodipicolinate. L-Aspartate 4-semialdehyde + Pyruvate <=> (2S,4S)-4-Hydroxy-2,3,4,5-tetrahydrodipicolinate + H2O (R10147, EC 4.3.3.7). Catalysed by 4-hydroxy-tetrahydrodipicolinate synthase: dapA (D7D52_13815), dapA (D7D52_25730).
- (2S,4S)-4-Hydroxy-2,3,4,5-tetrahydrodipicolinate => 2,3,4,5-Tetrahydrodipicolinate. 2,3,4,5-Tetrahydrodipicolinate + NAD+ + H2O <=> (2S,4S)-4-Hydroxy-2,3,4,5-tetrahydrodipicolinate + NADH + H+ (R04198, EC 1.17.1.8). Catalysed by 4-hydroxy-tetrahydrodipicolinate reductase: D7D52_24785, D7D52_29480.
- (2S,4S)-4-Hydroxy-2,3,4,5-tetrahydrodipicolinate => 2,3,4,5-Tetrahydrodipicolinate. 2,3,4,5-Tetrahydrodipicolinate + NADP+ + H2O <=> (2S,4S)-4-Hydroxy-2,3,4,5-tetrahydrodipicolinate + NADPH + H+ (R04199, EC 1.17.1.8). Catalysed by 4-hydroxy-tetrahydrodipicolinate reductase: D7D52_24785, D7D52_29480.

## Other genes on the map
- D7D52_03485: aspartate-semialdehyde dehydrogenase [K00133; EC 1.2.1.11]
